A KEGG organism pathway
Organism: Bombus bifarius (two-form bumblebee) (Eukaryotes > Animals > Insects > Hymenoptera)
Derived from the reference map by orthology, which does not show that the pathway is active here.

Interactions and regulation (reference wiring, genes placed by orthology)
* 117204493 [CSNK1E] phosphorylates per.
* per activates the complex of 117204493 [CSNK1E] + per.
* The complex of 117204493 [CSNK1E] + per changes state to the complex of 117204493 [CSNK1E] + per.
* The complex of 117204493 [CSNK1E] + per changes state to the complex of 117204493 [CSNK1E] + per.
* The complex of 117204493 [CSNK1E] + per inhibits the complex of cyc + Clk.
* The complex of cyc + Clk induces expression of per, cwo, 117212603 [VRI] and Pdp1.
* Pdp1 induces expression of Clk and cyc.
* 117212603 [VRI] represses expression of Clk and cyc.
* The complex of 117206398 [LSM12] + 117212215 [ATXN2] + tyf indirectly activates per.

Genes
* Clk (117207862): circadian locomoter output cycles protein kaput isoform X1 [K02223; EC 2.3.1.48]
* cyc (117212035): aryl hydrocarbon receptor nuclear translocator-like protein 1 [K02296]
* per (117210084): period circadian protein 2 [K02633]
* 117207988: protein kinase shaggy-like isoform X1 [K03083; EC 2.7.11.26]
* 117204493: casein kinase I-like isoform X1 [K08960; EC 2.7.11.1]
* Pdp1 (117204007): hepatic leukemia factor [K09057]
* 117212603: vrille [K12114]
* 117212215: ataxin-2-like protein isoform X1 [K23625]
* 117206398: protein LSM12 [K23643]
* tyf (117205516): twenty-four [K23644]
* cwo (117206356): transcription factor CWO [K27237]

The pathway described above: Circadian rhythm - fly - Bombus bifarius (two-form bumblebee)
KEGG pathway bbif04711
Class: Organismal Systems > Environmental adaptation

Circadian rhythm is an internal biological clock, which enables to sustain an approximately 24-hour rhythm in the absence of environmental cues. In the fruit fly Drosophila melanogaster, seven genes that contribute to the central clock function are known: period (per), timeless (tim), Clock (Clk), cycle (cyc), vrille (vri), double-time (dbt), and shaggy (sgg). The core of the circadian clock consists of molecular feedback loops where per and tim gene products (PER and TIM proteins) eventually turn off their own transcription. The CLK/CYC heterodimer activates transcription of per and tim genes, while the PER and TIM repressor proteins accumulate in the cytoplasm. After nuclear entry of PER and TIM, transcription is inhibited by direct binding of the PER/TIM heterodimer to the CLK/CYC heterodimer. This shutoff lasts until the PER and TIM proteins are degraded allowing a new round of transcription to occur.
